EMBL GEMs Saccharopolyspora erythraea NRRL 2338: genome-scale metabolic model of Saccharopolyspora erythraea NRRL 2338
Built automatically with CarveMe from the RefSeq genome (Machado et al. 2018, PMID 30192979).

The model has 1770 reactions, 1216 metabolites and 1174 genes. Metabolites by compartment: cytosol 838, periplasm 197, extracellular space 181.
The model file names no subsystems; reactions are grouped by the subsystem or pathway that their identifiers have in BiGG, VMH, KEGG or MetaCyc, so a group may be only a fragment of its pathway.

Subsystems (reactions, genes):
- Exchange and demand reactions: 181, 0
- Transport, Inner Membrane: 158, 81
- Cofactor and Prosthetic Group Biosynthesis: 117, 128
- Alternate Carbon Metabolism: 108, 132
- Transport: 98, 94
- Nucleotide Salvage Pathway: 97, 83
- Glycerophospholipid metabolism: 95, 23
- Cell Envelope Biosynthesis: 89, 53
- Transport, Outer Membrane Porin: 65, 1
- Transport, extracellular: 52, 45
- Membrane Lipid Metabolism: 52, 40
- Arginine and proline metabolism: 41, 46
- Inorganic Ion Transport and Metabolism: 32, 27
- Reactions with no subsystem: 23, 17
- Tyrosine, Tryptophan, and Phenylalanine Metabolism: 21, 29
- Purine and Pyrimidine Biosynthesis: 20, 25
- Valine, leucine, and isoleucine metabolism: 19, 22
- Murein Recycling: 19, 19
- Glycolysis / Gluconeogenesis: 19, 36
- Methionine Metabolism: 18, 11
- Carbohydrates and related molecules: 17, 10
- Histidine metabolism: 17, 18
- Oxidative Phosphorylation: 17, 36
- Transport, Outer Membrane: 15, 1
- Aromatic Compounds Degradation, B Ketoadipate pathway: 15, 17
- Folate Metabolism: 15, 15
- Citric Acid Cycle: 14, 21
- Threonine and Lysine Metabolism: 13, 23
- Membrane Metabolism: 12, 7
- Pyruvate metabolism: 11, 13
- Cysteine Metabolism: 10, 20
- Glycine and Serine Metabolism: 10, 21
- Pentose phosphate pathway: 10, 20
- Fatty Acid Metabolism: 10, 6
- Alanine and Aspartate Metabolism: 9, 11
- 4 hydroxyphenylacetate catabolism: 8, 4
- PHAs Metabolism: 8, 1
- Murein Biosynthesis: 8, 3
- Aromatic Compound degradation: 7, 7
- Redox Metabolism: 7, 8
- Amino acids and related molecules: 7, 6
- Phosphate and sulfur: 7, 1
- Anaplerotic Reactions: 7, 8
- Tyrosine metabolism: 6, 3
- Lipids: 6, 7
- Vitamins and Cofactor Biosynthesis: 6, 4
- Sulfur metabolism: 6, 4
- Nitrogen metabolism: 6, 5
- Lysine metabolism: 6, 5
- Fatty acid activation: 6, 8
- Glutamate metabolism: 6, 10
- TCA cycle: 5, 7
- Polyprenyl Metabolism: 5, 2
- Valine, leucine and isoleucine degradation: 5, 3
- Methylglyoxal Metabolism: 4, 10
- Fructose and mannose metabolism: 4, 6
- Central Metabolism: 4, 5
- Glyoxylate Metabolism: 4, 4
- Glycine, serine, alanine, and threonine metabolism: 4, 3
- Glycolysis: 3, 2
- Aromatic Acid Breakdown: 3, 3
- Fatty Acid Degradation: 3, 9
- Propanoate metabolism: 3, 11
- Amino Acid Metabolism: 3, 5
- Glycerolipid metabolism: 3, 7
- Starch and sucrose metabolism: 3, 4
- Pyrimidine metabolism: 3, 2
- Membrane bioenergetics: 3, 4
- Putative Transporters: 3, 2
- Glyoxylate and dicarboxylate metabolism: 3, 8
- Fatty acid synthesis: 3, 2
- Pentose and glucuronate interconversions: 3, 2
- Nucleotide Metabolism: 2, 3
- Nucleotides: 2, 3
- Purine synthesis: 2, 1
- Purine metabolism: 2, 2
- Glycine, serine and threonine metabolism: 2, 3
- Alternate Carbon and Nitrogen source, Amines and Polyamines Metabolism: 2, 3
- Butanoate metabolism: 2, 5
- Other Amino Acid Metabolism: 2, 4
- Folate biosynthesis: 2, 1
- Riboflavin metabolism: 2, 4
- Respiratory chain: 2, 3
- Galactose metabolism: 2, 1
- Channel-type facilitator: 2, 7
- Biomass and maintenance functions: 2, 3
- Gluconeogenesis: 2, 3
- Respiration: 2, 2
- Cofactor Metabolism: 2, 2
- Benzoate degradation: 1, 2
- Urea cycle and metabolism of amino groups: 1, 1
- Aminosugars metabolism: 1, 1
- Thiamine metabolism: 1, 1
- IMP Biosynthesis: 1, 3
- Ubiquinone Biosynthesis: 1, 1
- ATP-driven transport: 1, 3
- Urea cycle/amino group metabolism: 1, 1
- Coenzymes and prosthetic groups: 1, 1
- Transport, ABC system: 1, 3
- Phenylacetyl-CoA pathway: 1, 5
- Methane metabolism: 1, 2
- One carbon pool by folate: 1, 2
- Terpenoid backbone biosynthesis: 1, 2
- Fatty acid elongation: 1, 2
- Laminarine Metabolism: 1, 1
- Inositol phosphate metabolism: 1, 3
- 1 2 Propanediol Catabolism: 1, 1
- Inositol Metabolism: 1, 2
- Energy Metabolism: 1, 1
- Nicotinate and nicotinamide metabolism: 1, 1
- Other: 1, 0
- NAD Metabolism: 1, 0
- Photorespiration/Glyoxylate Degredation: 1, 0
- Phenylalanine metabolism: 1, 5
- CoA Biosynthesis: 1, 1
- Vitamin B6 metabolism: 1, 1
- Pyridoxine Metabolism: 1, 1
- Alternate Carbon source: 1, 0
- Secondary transporters: 1, 0
- Alanine, aspartate and glutamate metabolism: 1, 1
- Oxidoreduction of electron transfer metabolites: 1, 1
- SUCC transport: 1, 1
- Cofactor and Prosthetic Group Metabolism: 1, 2
- UREA CYCLE: 1, 4
- Nucleotides and nucleic acids: 1, 4

Biomass reaction Biomass reaction: 0.000215957 10-Formyltetrahydrofolate + 0.497466 L-Alanine + 0.000215957 S-Adenosyl-L-methionine + 0.286451 L-Arginine + 0.233442 L-Asparagine + 0.233442 L-Aspartate + 52.4155 ATP + 0.00504062 Calcium + 0.00504062 Chloride + 0.000557809 Coenzyme A + 9.68419e-05 Co2+ + 0.129292 CTP + 0.000686609 Cu2+ + 0.0886878 L-Cysteine + 0.0253397 DATP + 0.0261638 DCTP + 0.0261638 DGTP + 0.0253397 DTTP + 0.000215957 Flavin adenine dinucleotide oxidized + 0.00650293 Fe2+ + 0.00756142 Fe3+ + 0.254849 L-Glutamine + 0.254849 L-Glutamate + 0.59329 Glycine + 0.208303 GTP + 47.0666 H2O + 0.0917461 L-Histidine + 0.281354 L-Isoleucine + 0.189029 Potassium + 0.436303 L-Leucine + 0.332324 L-Lysine + 0.148832 L-Methionine + 0.00840103 Magnesium + 0.000215957 5,10-Methylenetetrahydrofolate + 0.000669178 Mn2+ + 9.68419e-05 Menaquinol 8 + 0.00177318 Nicotinamide adenine dinucleotide + 0.000432883 Nicotinamide adenine dinucleotide phosphate + 0.179414 L-Phenylalanine + 0.214074 L-Proline + 0.000215957 Pyridoxal 5'-phosphate + 0.000215957 Riboflavin + 0.208977 L-Serine + 0.004201 Sulfate + 0.000215957 5,6,7,8-Tetrahydrofolate + 0.000215957 Thiamine diphosphate + 0.245675 L-Threonine + 0.0550478 L-Tryptophan + 0.133541 L-Tyrosine + 0.0968419 Undecaprenyl-diphospho-N-acetylmuramoyl-(N-acetylglucosamine)-L-ala-D-glu-meso-2,6-diaminopimeloyl-D-ala-D-ala + 0.139553 UTP + 0.409798 L-Valine + 0.000330231 Zinc => 52.2462 ADP + 52.2462 H+ + 52.242 Phosphate + 0.749462 Diphosphate